Gut microbiome atlas model msp_1526: Ubiquinone and other terpenoid-quinone biosynthesis
Organism: unclassified Succinatimonas (metagenomic species pangenome msp_1526)
10 reactions.
The model file names no subsystems; reactions are grouped by the subsystem or pathway that their identifiers have in BiGG, VMH, KEGG or MetaCyc, so a group may be only a fragment of its pathway.

reaction | equation | compartment | EC | gene rule | PMID
L-Tyrosine:2-oxoglutarate aminotransferase | 2-Oxoglutarate + L-Tyrosine ⇌ L-Glutamate + p-hydroxyphenylpyruvate | cytosol | 2.6.1.1, 2.6.1.1, 2.6.1.9, 2.6.1.5, 2.6.1.57, 2.6.1.9 | - | -
2-octaprenyl-6-hydroxyphenol methylase | S-Adenosyl-L-methionine + 2-Octaprenyl-6-hydroxyphenol → S-Adenosyl-homocysteine + H+ + 2-Octaprenyl-6-methoxyphenol | cytosol | 2.1.1.64 | - | -
3-demethylubiquinone-9 3-o-methyltransferase | S-Adenosyl-L-methionine + 2-Octaprenyl-3-methyl-5-hydroxy-6-methoxy-1,4-benzoquinone ⇌ S-Adenosyl-homocysteine + Ubiquinone-8 | cytosol | 2.1.1.64 | - | -
S-adenosyl-L-methionine:3-polyprenylcatechol 1-O-methyltransferase | S-Adenosyl-L-methionine + 3-Polyprenylcatechol ⇌ S-Adenosyl-homocysteine + 2-Polyprenyl-6-methoxyphenol | cytosol | 2.1.1.- | - | -
rxn03397 | S-Adenosyl-L-methionine + 2-Octaprenyl-6-methoxy-1,4-benzoquinone → S-Adenosyl-homocysteine + H+ + 2-Octaprenyl-3-methyl-6-methoxy-1,4-benzoquinone | cytosol | 2.1.1.- | - | -
rxn04673 | 1-4-Dihydroxy-2-naphthoate + Phytyl diphosphate → CO2 + PPi + H+ + Demethylphylloquinone | cytosol | 2.5.1.- | - | -
rxn04674 | S-Adenosyl-L-methionine + Demethylphylloquinone → S-Adenosyl-homocysteine + H+ + Vitamin K1 | cytosol | 2.1.1.- | - | -
rxn05024 | H+ + Succinylbenzoyl-CoA → H2O + 1,4-Dihydroxy-2-naphthoyl-CoA | cytosol | 4.1.3.36 | - | -
s-adenosylmethione:2-demethylmenaquinol methyltransferase | S-Adenosyl-L-methionine + H+ + 2dmmq7 → S-Adenosyl-homocysteine + mql7 | cytosol | 2.1.1.- | - | -
2-succinyl-5-enolpyruvyl-6-hydroxy-3-cyclohexene-1-carboxylate | 2-Oxoglutarate + H+ + Isochorismate → CO2 + 2-Succinyl-5-enolpyruvyl-6-hydroxy-3-cyclohexene-1-carboxylate | cytosol | 2.2.1.9 | - | -